Pathway: Glycerolipid metabolism - Capnocytophaga gingivalis
KEGG pathway cgh00561
Organism: Capnocytophaga gingivalis (Prokaryotes > Bacteria > Bacteroidota > Capnocytophaga)
Genes are placed on KEGG's reference pathway by orthology. The organism may not use every step.
Class: Metabolism > Lipid metabolism

Reactions
1-Acyl-sn-glycerol 3-phosphate => Phosphatidate. Phosphatidate + CoA <=> 1-Acyl-sn-glycerol 3-phosphate + Acyl-CoA (R02241, EC 2.3.1.51). Catalysed by 1-acyl-sn-glycerol-3-phosphate acyltransferase: CGC50_03095.
1,2-Diacyl-sn-glycerol => Phosphatidate. ATP + 1,2-Diacyl-sn-glycerol <=> ADP + Phosphatidate (R02240, EC 2.7.1.107). Catalysed by diacylglycerol kinase (ATP): CGC50_02620.
